Organism: Paramormyrops kingsleyae. Proteins placed by automatic annotation (unreviewed entries).

Member: palmitoyl-CoA hydrolase (EC 3.1.2.2). Genes: ENSPKIG00000010009.1 (A0A3B3SD29)
  hexadecanoyl-CoA + H2O = hexadecanoate + CoA + H(+) [RHEA:16645]
  tetradecanoyl-CoA + H2O = tetradecanoate + CoA + H(+) [RHEA:40119]
  dodecanoyl-CoA + H2O = dodecanoate + CoA + H(+) [RHEA:30135]
  butanoyl-CoA + H2O = butanoate + CoA + H(+) [RHEA:40111]
Member. Genes: ENSPKIG00000006605.1 (A0A3B3RXV0), ENSPKIG00000010009.1 (A0A3B3SDV6)
  butanoyl-CoA + H2O = butanoate + CoA + H(+) [RHEA:40111]
Other members. Genes: ENSPKIG00000003822.1 (A0A3B3RKC2), ENSPKIG00000006824.1 (A0A3B3RYS7)

Pathway: fatty acid metabolism (lipid metabolism) in Paramormyrops kingsleyae.
